AGORA2 Bifidobacterium longum ERR2221351: Nucleotide salvage pathway
Organism: Bifidobacterium longum ERR2221351
4 reactions and 3 genes.

1. Adenine Phosphoribosyltransferase (ADPT), EC 2.4.2.7, 2.4.2.8
   Adenine + 5-Phospho-alpha-D-ribose 1-diphosphate => AMP + Diphosphate  (cytosol)
   Genes: ERR2221351.contigs.RAST.CDS.439

2. Guanine Phosphoribosyltransferase (GUAPRT), EC 2.4.2.22, 2.4.2.7, 2.4.2.8
   Guanine + 5-Phospho-alpha-D-ribose 1-diphosphate => GMP + Diphosphate  (cytosol)
   Genes: ERR2221351.contigs.RAST.CDS.1894

3. Hypoxanthine Phosphoribosyltransferase (Hypoxanthine) (HXPRT), EC 2.4.2.8
   Hypoxanthine + 5-Phospho-alpha-D-ribose 1-diphosphate => IMP + Diphosphate  (cytosol)
   Genes: ERR2221351.contigs.RAST.CDS.1894

4. uracil phosphoribosyltransferase (UPPRT), EC 2.4.2.9
   5-Phospho-alpha-D-ribose 1-diphosphate + uracil => Diphosphate + UMP  (cytosol)
   Genes: ERR2221351.contigs.RAST.CDS.743 and unknown gene